AGORA2 Serratia marcescens UCI88: Beta-alanine metabolism
Organism: Serratia marcescens UCI88
5 reactions and 9 genes.

1. Aminobutyraldehyde Dehydrogenase, EC 1.2.1.-, 1.2.1.19, 1.2.1.3
   4-Aminobutanal + H2O + NAD+ -> 4-Aminobutanoate + 2 H+ + NADH  (cytosol)
   Genes: (Serratia_marcescens_UCI88__.RAST.CDS.2426 or Serratia_marcescens_UCI88__.RAST.CDS.4147 or Serratia_marcescens_UCI88__.RAST.CDS.2412 or Serratia_marcescens_UCI88__.RAST.CDS.2516 or Serratia_marcescens_UCI88__.RAST.CDS.3272) or (Serratia_marcescens_UCI88__.RAST.CDS.3781 or Serratia_marcescens_UCI88__.RAST.CDS.3786)

2. 4-Aminobutyraldehyde:nad[c]+ oxidoreductase, EC 1.2.1.3
   4-Aminobutanal + H2O + NADP+ <-> 4-Aminobutanoate + 2 H+ + NADPH  (cytosol)
   Genes: Serratia_marcescens_UCI88__.RAST.CDS.2516 or Serratia_marcescens_UCI88__.RAST.CDS.2412 or Serratia_marcescens_UCI88__.RAST.CDS.4147 or Serratia_marcescens_UCI88__.RAST.CDS.2426 or Serratia_marcescens_UCI88__.RAST.CDS.3272

3. Aspartate 1-Decarboxylase, EC 4.1.1.11, 4.1.1.15
   L-aspartate + H+ -> beta-alanine + CO2  (cytosol)
   Genes: Serratia_marcescens_UCI88__.RAST.CDS.4183

4. B-alanine-pyruvate aminotransferase, EC 2.6.1.18
   beta-alanine + Pyruvate <-> L-alanine + 3-oxopropanoate  (cytosol)
   Genes: Serratia_marcescens_UCI88__.RAST.CDS.532

5. Beta-Aminopropion Aldehyde:NAD+ Oxidoreductase
   beta-Aminopropion aldehyde + H2O + NAD+ -> beta-alanine + 2 H+ + NADH  (cytosol)
   Genes: Serratia_marcescens_UCI88__.RAST.CDS.3272 or Serratia_marcescens_UCI88__.RAST.CDS.2412 or Serratia_marcescens_UCI88__.RAST.CDS.2516 or Serratia_marcescens_UCI88__.RAST.CDS.2426 or Serratia_marcescens_UCI88__.RAST.CDS.4147